Glycerophospholipid metabolism in Iodobacter ciconiae

Class: Membrane lipid metabolism. Proteins placed by automatic annotation (unreviewed entries).

Member: glycerol-3-phosphate dehydrogenase [NAD(P)(+)] (EC 1.1.1.94); glycerol-3-phosphate dehydrogenase (NAD(+)) (EC 1.1.1.8). Genes: gpsA (EJO50_09270, A0A3S8ZTB2)
  sn-glycerol 3-phosphate + NAD(+) = dihydroxyacetone phosphate + NADH + H(+) [RHEA:11092]
  sn-glycerol 3-phosphate + NADP(+) = dihydroxyacetone phosphate + NADPH + H(+) [RHEA:11096]
